Pathway: Phosphotransferase system (PTS) - Proteus terrae subsp. cibarius
KEGG pathway pcib02060
Organism: Proteus terrae subsp. cibarius (Prokaryotes > Bacteria > Enterobacteria > Proteus)
Genes are placed on KEGG's reference pathway by orthology. The organism may not use every step.
Class: Environmental Information Processing > Membrane transport

Interactions and regulation (reference wiring, genes placed by orthology):
Key: -> activation, -| inhibition, => induced expression, =| repressed expression, --- binding, -+- dissociation, ..> indirect effect, -/- lost interaction, ... state change.
ptsI -> ptsH (phosphorylation)
ptsH -> the complex of F9282_12915 [crr] + ptsG; F9282_04880 [nagE]; the complex of F9282_02075 [malX]/F9282_19105 [malX] + F9282_12915 [crr]; F9282_09610 [scrA]/F9282_01740 [scrA]; F9282_12915 [crr]; the complex of chbC + F9282_18925 [celA] + chbA; the complex of F9282_14155 [agaV] + F9282_14145 [agaE] + F9282_14150 [agaW] + F9282_14140 [agaF]; F9282_14140 [agaF]; the complex of F9282_12555 [ulaA] + F9282_12565 [ulaC] + F9282_12560 [ulaB] (phosphorylation)
The complex of F9282_12915 [crr] + ptsG is linked to D-Glucose 6-phosphate (relation type not given)
F9282_04880 [nagE] is linked to N-Acetyl-D-glucosamine 6-phosphate (relation type not given)
The complex of F9282_02075 [malX]/F9282_19105 [malX] + F9282_12915 [crr] is linked to Maltose 6'-phosphate/D-Glucose 6-phosphate (relation type not given)
F9282_09610 [scrA]/F9282_01740 [scrA] is linked to Sucrose 6-phosphate (relation type not given)
F9282_12915 [crr] is linked to Arbutin 6-phosphate/Salicin 6-phosphate/6-Phospho-beta-D-glucosyl-(1,4)-D-glucose (relation type not given)
F9282_14140 [agaF] is linked to D-Galactosamine 6-phosphate (relation type not given)
The complex of F9282_14155 [agaV] + F9282_14145 [agaE] + F9282_14150 [agaW] + F9282_14140 [agaF] is linked to N-Acetyl-D-galactosamine 6-phosphate (relation type not given)
F9282_12915 [crr] is linked to N-Acetylmuramic acid 6-phosphate (relation type not given)
F9282_12915 [crr] is linked to alpha,alpha'-Trehalose 6-phosphate (relation type not given)
The complex of F9282_12555 [ulaA] + F9282_12565 [ulaC] + F9282_12560 [ulaB] is linked to L-Ascorbate 6-phosphate (relation type not given)
The complex of chbC + F9282_18925 [celA] + chbA is linked to N,N'-Diacetylchitobiose 6'-phosphate/6-Phospho-beta-D-glucosyl-(1,4)-D-glucose (relation type not given)
D-Glucose is linked to the complex of F9282_12915 [crr] + ptsG (relation type not given)
fruK is linked to beta-D-Fructose 1,6-bisphosphate (relation type not given)
N-Acetyl-D-glucosamine is linked to F9282_04880 [nagE] (relation type not given)
Maltose/D-Glucose is linked to the complex of F9282_02075 [malX]/F9282_19105 [malX] + F9282_12915 [crr] (relation type not given)
ptsP -> npr (phosphorylation)
npr -> ptsN (phosphorylation)
Sucrose is linked to F9282_09610 [scrA]/F9282_01740 [scrA] (relation type not given)
Arbutin/Salicin/Cellobiose is linked to F9282_12915 [crr] (relation type not given)
N-Acetyl-D-galactosamine is linked to the complex of F9282_14155 [agaV] + F9282_14145 [agaE] + F9282_14150 [agaW] + F9282_14140 [agaF] (relation type not given)
D-Galactosamine is linked to F9282_14140 [agaF] (relation type not given)
Nitrogen is linked to ptsN (relation type not given)
alpha,alpha-Trehalose is linked to F9282_12915 [crr] (relation type not given)
N-Acetylmuramate is linked to F9282_12915 [crr] (relation type not given)
Ascorbate is linked to the complex of F9282_12555 [ulaA] + F9282_12565 [ulaC] + F9282_12560 [ulaB] (relation type not given)
Cellobiose/Chitobiose is linked to the complex of chbC + F9282_18925 [celA] + chbA (relation type not given)

Genes:
ptsI (F9282_12910): phosphoenolpyruvate-protein phosphotransferase PtsI [K08483; EC 2.7.3.9]
ptsH (F9282_12905): phosphocarrier protein Hpr [K02784]
F9282_12915: PTS glucose transporter subunit IIA [K02777; EC 2.7.1.-]
ptsG (F9282_15350): PTS glucose transporter subunit IIBC [K02779; EC 2.7.1.199]
F9282_04880: PTS N-acetyl glucosamine transporter subunit IIABC [K02804; EC 2.7.1.193]
F9282_02075: PTS glucose transporter subunit IIBC [K02791; EC 2.7.1.199, 2.7.1.208]
F9282_19105: PTS trehalose transporter subunit IIC [K02791; EC 2.7.1.199, 2.7.1.208]
F9282_09610: PTS sucrose transporter subunit IIBC [K02810; EC 2.7.1.211]
F9282_01740: PTS sugar transporter subunit IIA [K02810; EC 2.7.1.211]
F9282_15660: PTS alpha-glucoside transporter subunit IIBC [K02750; EC 2.7.1.208, 2.7.1.-]
chbA (F9282_18915): PTS N,N'-diacetylchitobiose transporter subunit IIA [K02759; EC 2.7.1.196, 2.7.1.205]
F9282_18925: PTS sugar transporter subunit IIB [K02760; EC 2.7.1.196, 2.7.1.205]
chbC (F9282_18920): PTS N,N'-diacetylchitobiose transporter subunit IIC [K02761]
F9282_14140: PTS sugar transporter subunit IIA [K02744; EC 2.7.1.-]
F9282_14155: PTS system mannose/fructose/N-acetylgalactosamine-transporter subunit IIB [K02745; EC 2.7.1.-]
F9282_14150: PTS mannose/fructose/sorbose/N-acetylgalactosamine transporter subunit IIC [K02746]
F9282_14145: PTS mannose/fructose/sorbose transporter family subunit IID [K02747]
F9282_12565: PTS sugar transporter subunit IIA [K02821; EC 2.7.1.194]
F9282_12560: PTS sugar transporter subunit IIB [K02822; EC 2.7.1.194]
F9282_12555: PTS ascorbate transporter subunit IIC [K03475]
fruK (F9282_06920): 1-phosphofructokinase [K00882; EC 2.7.1.56]
fruK (F9282_14655): 1-phosphofructokinase [K00882; EC 2.7.1.56]
ptsP (F9282_15495): phosphoenolpyruvate--protein phosphotransferase [K08484; EC 2.7.3.9]
npr (F9282_02465): PTS phosphocarrier protein NPr [K08485]
ptsN (F9282_02475): PTS IIA-like nitrogen regulatory protein PtsN [K02806; EC 2.7.1.-]
